7,8-dihydroneopterin triphosphate biosynthesis in Methylocystis hirsuta

Class: Cofactor biosynthesis. Proteins placed by automatic annotation (unreviewed entries).

Sub-pathway: 7,8-dihydroneopterin triphosphate from GTP
Step 1 of 1: GTP cyclohydrolase I (EC 3.5.4.16). Genes: folE (D1O30_03460, A0A3M9XPM7), folE (D1O30_14640, A0A3M9XRH9)
  GTP + H2O = 7,8-dihydroneopterin 3'-triphosphate + formate + H(+) [RHEA:17473]
